# O-Antigen nucleotide sugar biosynthesis - Campylobacter fetus subsp. venerealis 84-112
KEGG pathway cfz00541
Organism: Campylobacter fetus subsp. venerealis 84-112 (Prokaryotes > Bacteria > Campylobacterota > Campylobacter)
The steps and any description are KEGG's general ones. This genome's genes are matched to them by orthology.
Class: Metabolism > Glycan biosynthesis and metabolism

[CMP-Pse5Ac7Ac biosynthesis, UDP-GlcNAc => CMP-Pse5Ac7Ac (module M01007, partly present)]
1. UDP-N-acetyl-alpha-D-glucosamine => UDP-2-acetamido-2,6-dideoxy-beta-L-arabino-hexos-4-ulose. UDP-N-acetyl-alpha-D-glucosamine <=> UDP-2-acetamido-2,6-dideoxy-beta-L-arabino-hexos-4-ulose + H2O (R09697, EC 4.2.1.115). Catalysed by UDP-N-acetylglucosamine 4,6-dehydratase: CSG_17670.
2. UDP-2-acetamido-2,6-dideoxy-beta-L-arabino-hexos-4-ulose => UDP-4-amino-4,6-dideoxy-N-acetyl-beta-L-altrosamine. UDP-4-amino-4,6-dideoxy-N-acetyl-beta-L-altrosamine + 2-Oxoglutarate <=> UDP-2-acetamido-2,6-dideoxy-beta-L-arabino-hexos-4-ulose + L-Glutamate (R09825, EC 2.6.1.92). Catalysed by UDP-4-amino-4,6-dideoxy-L-N-acetyl-beta-L-altrosamine transaminase: CSG_17040.
3. UDP-4-amino-4,6-dideoxy-N-acetyl-beta-L-altrosamine => UDP-2,4-bis(acetamido)-2,4,6-trideoxy-beta-L-altropyranose. UDP-4-amino-4,6-dideoxy-N-acetyl-beta-L-altrosamine + Acetyl-CoA <=> UDP-2,4-bis(acetamido)-2,4,6-trideoxy-beta-L-altropyranose + CoA (R09842, EC 2.3.1.202). Catalysed by UDP-4-amino-4,6-dideoxy-N-acetyl-beta-L-altrosamine N-acetyltransferase: CSG_17680.
4. UDP-2,4-bis(acetamido)-2,4,6-trideoxy-beta-L-altropyranose => 2,4-Bis(acetamido)-2,4,6-trideoxy-beta-L-altropyranose. Reaction R09834. No gene is listed for this step.
5. 2,4-Bis(acetamido)-2,4,6-trideoxy-beta-L-altropyranose => Pseudaminic acid. 2,4-Bis(acetamido)-2,4,6-trideoxy-beta-L-altropyranose + Phosphoenolpyruvate + H2O <=> Pseudaminic acid + Orthophosphate (R09841, EC 2.5.1.97). Catalysed by pseudaminic acid synthase: CSG_16920.
6. Pseudaminic acid => CMP-pseudaminic acid. Pseudaminic acid + CTP <=> CMP-pseudaminic acid + Diphosphate (R09843, EC 2.7.7.81). Catalysed by pseudaminic acid cytidylyltransferase: CSG_16850.

[UDP-GalNAcA biosynthesis, UDP-GlcNAc => UDP-GalNAcA (module M01036, partly present)]
1. UDP-N-acetyl-alpha-D-glucosamine => UDP-N-acetyl-2-amino-2-deoxy-D-glucuronate. UDP-N-acetyl-alpha-D-glucosamine + 2 NAD+ + H2O <=> UDP-N-acetyl-2-amino-2-deoxy-D-glucuronate + 2 NADH + 2 H+ (R00421, EC 1.1.1.136). Catalysed by UDP-N-acetyl-D-glucosamine/UDP-N-acetyl-D-galactosamine dehydrogenase: CSG_15350.
2. UDP-N-acetyl-2-amino-2-deoxy-D-glucuronate <=> UDP-N-acetyl-D-galactosaminuronic acid. Reaction R08706. No gene is listed for this step.
3. From the substrate of step 1: UDP-N-acetyl-alpha-D-glucosamine => UDP-N-acetyl-D-galactosamine. Reaction R00418. No gene is listed for this step.
4. UDP-N-acetyl-D-galactosamine => UDP-N-acetyl-D-galactosaminuronic acid. UDP-N-acetyl-D-galactosamine + 2 NAD+ + H2O <=> UDP-N-acetyl-D-galactosaminuronic acid + 2 NADH + 2 H+ (R06894, EC 1.1.1.-). Catalysed by UDP-N-acetyl-D-glucosamine/UDP-N-acetyl-D-galactosamine dehydrogenase: CSG_15350.

[Further reactions]
* UDP-N-acetyl-alpha-D-glucosamine => UDP-2-acetamido-4-dehydro-2,6-dideoxyglucose. UDP-N-acetyl-alpha-D-glucosamine <=> UDP-2-acetamido-4-dehydro-2,6-dideoxyglucose + H2O (R10266, EC 4.2.1.135). Catalysed by UDP-N-acetylglucosamine 4,6-dehydratase: CSG_14930.
* UDP-glucose => UDP-glucuronate. UDP-glucose + H2O + 2 NAD+ <=> UDP-glucuronate + 2 NADH + 2 H+ (R00286, EC 1.1.1.22). Catalysed by UDPglucose 6-dehydrogenase: CSG_15260.
* GDP-4-dehydro-6-deoxy-D-mannose => GDP-4-amino-4,6-dideoxy-alpha-D-mannose. GDP-4-amino-4,6-dideoxy-alpha-D-mannose + 2-Oxoglutarate <=> GDP-4-dehydro-6-deoxy-D-mannose + L-Glutamate (R10460, EC 2.6.1.102). Catalysed by perosamine synthetase: CSG_17360.
* D-Mannose 1-phosphate <=> GDP-mannose. GTP + D-Mannose 1-phosphate <=> Diphosphate + GDP-mannose (R00885, EC 2.7.7.13). Catalysed by mannose-1-phosphate guanylyltransferase: CSG_1050.
* D-Glucose 1-phosphate <=> UDP-glucose. UTP + D-Glucose 1-phosphate <=> Diphosphate + UDP-glucose (R00289, EC 2.7.7.9). Catalysed by UTP--glucose-1-phosphate uridylyltransferase: CSG_800.
* N-Acetyl-alpha-D-glucosamine 1-phosphate => UDP-N-acetyl-alpha-D-glucosamine. UTP + N-Acetyl-alpha-D-glucosamine 1-phosphate <=> Diphosphate + UDP-N-acetyl-alpha-D-glucosamine (R00416, EC 2.7.7.23). Catalysed by bifunctional UDP-N-acetylglucosamine pyrophosphorylase / glucosamine-1-phosphate N-acetyltransferase: CSG_12390.

[Other genes on the map]
* CSG_15300: UDP-glucose 4-epimerase [K01784; EC 5.1.3.2]
* CSG_15340: dTDP-glucose 4,6-dehydratase [K08679; EC 5.1.3.6]

[Modules complete in this genome]
* CMP-KDO biosynthesis, ribulose-5P => CMP-KDO (M00063)
* ADP-LDmanHep biosynthesis, sedoheptulose-7P => ADP-LDmanHep (M00064)
* UDP-BacNAc4NAc biosynthesis, UDP-GlcNAc => UDP-BacNAc4NAc (M01010)
